Pyridoxal 5'-phosphate salvage in Mesorhizobium hungaricum

Class: Cofactor metabolism. Proteins placed by automatic annotation (unreviewed entries).

Sub-pathway: pyridoxal 5'-phosphate from pyridoxine 5'-phosphate
Step 1 of 1: pyridoxal 5'-phosphate synthase (EC 1.4.3.5). Genes: pdxH (QV13_21085, A0A1C2DJF1)
  pyridoxine 5'-phosphate + O2 = pyridoxal 5'-phosphate + H2O2 [RHEA:15149]
  pyridoxamine 5'-phosphate + O2 + H2O = pyridoxal 5'-phosphate + H2O2 + NH4(+) [RHEA:15817]
